L-alanine degradation via transaminase pathway in Cryptococcus floricola

Class: Amino-acid degradation. Proteins placed by automatic annotation (unreviewed entries).

Other members. Genes: B9479_001996 (A0A5D3B539)
